Lysine biosynthesis II

Organism: Oryza brachyantha
Source: Plant Reactome R-OBR-1119283; GO: obsolete L-lysine biosynthetic process via diaminopimelate and L-2-acetamido-6-oxoheptanedioate (GO:0033360)

Inferred computationally, by protein orthology, from the curated rice pathway; names of forms and residue numbers follow that pathway's proteins.

Part of: Amino acid biosynthesis

Steps, following the curated links (steps without a link are placed after those that make their inputs):

1. aspartate kinase
L-Asp + ATP -> L-aspartyl-4-phosphate + ADP
Takes place in: cytosol
Catalyst: aspartate kinase, aspartate kinase activity (EC 2.7.2.4)
Where:
  L-Asp = L-aspartate(1-)
  L-aspartyl-4-phosphate = 4-phospho-L-aspartic acid
  aspartate kinase = any of OB03G48000, LOC102715505, OB01G51590, LOC102716143, OB09G12600
Leads to: step 2
Leads on, in another pathway, to: aspartate-semialdehyde dehydrogenase plastidic (in Lysine biosynthesis VI)

2. aspartate-semialdehyde dehydrogenase
L-aspartyl-4-phosphate + NADPH + H+ -> L-aspartate-semialdehyde + NADP+ + Pi
Takes place in: cytosol
Catalyst: aspartate-semialdehyde dehydrogenase, aspartate-semialdehyde dehydrogenase (NADP+) activity (EC 1.2.1.11)
Where:
  L-aspartate-semialdehyde = L-aspartic 4-semialdehyde
  aspartate-semialdehyde dehydrogenase = any of LOC102707102, OB03G41970, LOC102708927
Leads to: step 3
Leads on, in another pathway, to: homoserine dehydrogenase (in Homoserine biosynthesis)

3. dihydrodipicolinate synthase
L-aspartate-semialdehyde + PYR -> L-2,3-dihydrodipicolinate + 2 H2O
Takes place in: cytosol
Catalyst: dihydrodipicolinate synthase, 4-hydroxy-tetrahydrodipicolinate synthase activity (EC 4.3.3.7)
Where:
  PYR = pyruvate
  L-2,3-dihydrodipicolinate = (S)-2,3-dihydrodipicolinic acid
  dihydrodipicolinate synthase = any of OB04G29420, OB04G14290
Leads to: step 4
Leads on, in another pathway, to: dihydrodipicolinate reductase plastidic (in Lysine biosynthesis VI)

4. dihydrodipicolinate reductase
L-2,3-dihydrodipicolinate + NAD(P)H + H+ -> tetrahydrodipicolinate + NAD(P)+
Takes place in: cytosol
Catalyst: dihydrodipicolinate reductase, 4-hydroxy-tetrahydrodipicolinate reductase activity (EC 1.17.1.8)
Where:
  NAD(P)H = any of NADH, NADPH
  tetrahydrodipicolinate = (S)-2,3,4,5-tetrahydrodipicolinate(2-)
  NAD(P)+ = any of NAD+, NADP+
  dihydrodipicolinate reductase = any of LOC102713054, LOC102707102, LOC102722085, OB08G29970, LOC102706275, LOC102700125, LOC102704814, LOC102703015, OB02G14710, LOC102708927, LOC102700729
Leads on, in another pathway, to: diaminopimelate aminotransferase plastidic (in Lysine biosynthesis VI)

5. diaminopimelate decarboxylase
meso-diaminopimelate -> CO2 + L-Lys
Takes place in: cytosol
Catalyst: OB02G23320, diaminopimelate decarboxylase activity (EC 4.1.1.20)
Where:
  meso-diaminopimelate = meso-2,6-diaminopimelic acid
  L-Lys = L-lysinium(1+)

Members (20): LOC102700125, LOC102700729, LOC102703015, LOC102704814, LOC102706275, LOC102707102, LOC102708927, LOC102713054, LOC102715505, LOC102716143, LOC102722085, OB01G51590, OB02G14710, OB02G23320, OB03G41970, OB03G48000, OB04G14290, OB04G29420, OB08G29970, OB09G12600